# Progesterone-mediated oocyte maturation - Salmo trutta (river trout)
KEGG pathway stru04914
Organism: Salmo trutta (river trout) (Eukaryotes > Animals > Fishes > other Teleostei)
Projected from a reference pathway through KEGG orthologs, so not all of it need apply to this organism.
Class: Organismal Systems > Endocrine system

Xenopus oocytes are naturally arrested at G2 of meiosis I. Exposure to either insulin/IGF-1 or the steroid hormone progesterone breaks this arrest and induces resumption of the two meiotic division cycles and maturation of the oocyte into a mature, fertilizable egg. This process is termed oocyte maturation. The transition is accompanied by an increase in maturation promoting factor (MPF or Cdc2/cyclin B) which precedes germinal vesicle breakdown (GVBD). Most reports point towards the Mos-MEK1-ERK2 pathway [where ERK is an extracellular signal-related protein kinase, MEK is a MAPK/ERK kinase and Mos is a p42(MAPK) activator] and the polo-like kinase/CDC25 pathway as responsible for the activation of MPF in meiosis, most likely triggered by a decrease in cAMP.

Interactions and regulation (reference wiring, genes placed by orthology):
Key: -> activation, -| inhibition, => induced expression, =| repressed expression, --- binding, -+- dissociation, ..> indirect effect, -/- lost interaction, ... state change.
spdya -> 115193676 [CDK1]/115153283 [CDK1]; cdk2/115207965 [CDK2]
Progesterone -> pgr
pgr -> pik3ca group (pik3ca, pik3cd, pik3r1, 115170061 [PIK3CA_B_D], 115163651 [PIK3CA_B_D], 115156658 [PIK3CA_B_D], 115206538 [PIK3CA_B_D], 115192204 [PIK3R1_2_3], 115169527 [PIK3R1_2_3], 115158103 [PIK3R1_2_3], 115169950 [PIK3R1_2_3], 115158753 [PIK3R1_2_3], 115156743 [PIK3R1_2_3], 115167650 [PIK3R1_2_3], 115157257 [PIK3R1_2_3], 115151679 [PIK3R1_2_3], 115203963 [PIK3R1_2_3]); mapk10 group (mapk10, mapk12a, mapk14a, mapk13, 115194041 [JNK], 115157756 [JNK], 115174527 [JNK], 115152965 [JNK], 115159070 [JNK], 115201108 [JNK], 115204538 [JNK], 115180302 [P38], 115180375 [P38], 115169006 [P38], 115165421 [P38], 115165434 [P38], 115151057 [P38], 115207356 [P38], 115197396 [P38], 115198903 [P38], 115198904 [P38])
gnai1 group (gnai1, gnai2b, 115152154 [GNAI], 115168690 [GNAI], 115165324 [GNAI], 115150537 [GNAI], 115150599 [GNAI], 115150976 [GNAI], 115207803 [GNAI], 115207876 [GNAI], 115197349 [GNAI], 115199006 [GNAI]) -| adcy2b group (adcy2b, adcy5, adcy6a, adcy8, 115169640 [ADCY1], 115158652 [ADCY1], 115157130 [ADCY1], 115175633 [ADCY2], 115191681 [ADCY3], 115175579 [ADCY3], 115177411 [ADCY3], 115160940 [ADCY5], 115167808 [ADCY6], 115168355 [ADCY6], 115165462 [ADCY6], 115167552 [ADCY7], 115203287 [ADCY7], si:ch211-132f19.7, 115171775 [ADCY9], 115178829 [ADCY9], 115147400 [ADCY9], 115206444 [ADCY9])
adcy2b group is linked to prkacba group (prkacba, 115181703 [PKA], 115169621 [PKA], 115171557 [PKA], 115178387 [PKA], 115157154 [PKA], 115204162 [PKA]) via 3',5'-Cyclic AMP
aurka -> cpeb3 group (cpeb3, cpeb4b, cpeb1a, 115193971 [CPEB], 115168109 [CPEB], 115192404 [CPEB], 115153968 [CPEB], 115158500 [CPEB], 115166823 [CPEB], 115203503 [CPEB], 115205641 [CPEB]) (phosphorylation)
hsp90ab1 group (hsp90ab1, 115174522 [HSP90A], 115174523 [HSP90A], 115168508 [HSP90A], 115168577 [HSP90A], 115196028 [HSP90A]) -> mos
mos -> map2k1 (phosphorylation)
map2k1 -> 115165075 [ERK] group (115165075 [ERK], 115192138 [ERK], 115170800 [ERK], 115200671 [ERK]) (phosphorylation)
115165075 [ERK] group -> rps6kal group (rps6kal, 115153452 [RPS6KA], 115154782 [RPS6KA], 115162588 [RPS6KA], 115172888 [RPS6KA], 115151715 [RPS6KA], 115201621 [RPS6KA], 115204387 [RPS6KA]) (phosphorylation)
rps6kal group -> bub1/115174940 [BUB1] (phosphorylation)
rps6kal group -| pkmyt1 (phosphorylation)
pkmyt1 -| 115193676 [CDK1]/115153283 [CDK1] (phosphorylation)
bub1/115174940 [BUB1] ..> mad2l2 group (mad2l2, 115178485 [MAD1], 115147910 [MAD1], 115194121 [MAD2], 115198132 [MAD2])
mad2l2 group -| fzr1b group (fzr1b, 115169408 [CDH1], 115158407 [CDH1], 115157414 [CDH1])
fzr1b group ..> cdc27 group (cdc27, anapc4, anapc5, anapc7, anapc10, cdc26, anapc13, anapc15, anapc16, 115153320 [APC1], 115159591 [APC2], 115204046 [APC2], 115196412 [APC3], 115160605 [APC6], 115156222 [APC6], 115164667 [APC7], 115154817 [APC8], 115204429 [APC8], 115177593 [APC11], 115208656 [APC11], 115159715 [APC12], 115163715 [APC15])
plk1 -> cdc25b/115173049 [CDC25B]/115204425 [CDC25C] (phosphorylation)
cdc25b/115173049 [CDC25B]/115204425 [CDC25C] -> 115193676 [CDK1]/115153283 [CDK1] (dephosphorylation)
115190165 [INS]/115153684 [INS]/115148215 [INS] -> igf1ra group (igf1ra, 115182685 [IGF1R], 115151978 [IGF1R], 115203659 [IGF1R])
igf1ra group ..> pik3ca group; 115152163 [KRAS] group (115152163 [KRAS], 115171866 [KRAS], 115207704 [KRAS], 115197360 [KRAS])
pik3ca group is linked to akt2 group (akt2, akt3a, 115191758 [AKT], 115174699 [AKT], 115162386 [AKT], 115154910 [AKT], 115178760 [AKT], 115172667 [AKT], 115206563 [AKT], 115208587 [AKT], 115204542 [AKT]) via Phosphatidylinositol-3,4,5-trisphosphate/1-Phosphatidyl-1D-myo-inositol 3,4-bisphosphate
akt2 group -> pde3b/115203236 [PDE3B] (phosphorylation)
115152163 [KRAS] group -> raf1a group (raf1a, raf1b, araf, 115183182 [BRAF], 115183708 [BRAF], 115168396 [RAF1], 115200393 [ARAF])
115180501 [IGF1]/115198940 [IGF1] -> igf1ra group
ccnb1/115159595 [CCNB1]/115203015 [CCNB1] --- 115193676 [CDK1]/115153283 [CDK1]

Genes:
pgr (115163863): progesterone receptor-like [K08556]
115192204: phosphoinositide-3-kinase regulatory subunit alpha/beta/delta [K02649]
115169527: phosphoinositide-3-kinase regulatory subunit alpha/beta/delta [K02649]
115158103: phosphoinositide-3-kinase regulatory subunit alpha/beta/delta [K02649]
115169950: phosphoinositide-3-kinase regulatory subunit alpha/beta/delta [K02649]
115158753: phosphoinositide-3-kinase regulatory subunit alpha/beta/delta [K02649]
pik3r1 (115159695): phosphoinositide-3-kinase regulatory subunit alpha/beta/delta [K02649]
115156743: phosphoinositide-3-kinase regulatory subunit alpha/beta/delta [K02649]
115167650: phosphoinositide-3-kinase regulatory subunit alpha/beta/delta [K02649]
115157257: phosphoinositide-3-kinase regulatory subunit alpha/beta/delta [K02649]
115151679: phosphoinositide-3-kinase regulatory subunit alpha/beta/delta [K02649]
115203963: phosphoinositide-3-kinase regulatory subunit alpha/beta/delta [K02649]
115170061: phosphatidylinositol-4,5-bisphosphate 3-kinase catalytic subunit alpha/beta/delta [K00922; EC 2.7.1.153]
pik3ca (115158422): phosphatidylinositol 4,5-bisphosphate 3-kinase catalytic subunit alpha isoform isoform X1 [K00922; EC 2.7.1.153]
pik3cd (115165908): phosphatidylinositol 4,5-bisphosphate 3-kinase catalytic subunit delta isoform isoform X1 [K00922; EC 2.7.1.153]
115163651: phosphatidylinositol-4,5-bisphosphate 3-kinase catalytic subunit alpha/beta/delta [K00922; EC 2.7.1.153]
115156658: phosphatidylinositol-4,5-bisphosphate 3-kinase catalytic subunit alpha/beta/delta [K00922; EC 2.7.1.153]
115206538: phosphatidylinositol-4,5-bisphosphate 3-kinase catalytic subunit alpha/beta/delta [K00922; EC 2.7.1.153]
115194041: mitogen-activated protein kinase 8-like isoform X1 [K04440; EC 2.7.11.24]
115157756: mitogen-activated protein kinase 8 isoform X1 [K04440; EC 2.7.11.24]
115174527: mitogen-activated protein kinase 9-like isoform X1 [K04440; EC 2.7.11.24]
115152965: mitogen-activated protein kinase 8-like isoform X1 [K04440; EC 2.7.11.24]
115159070: mitogen-activated protein kinase 10-like isoform X1 [K04440; EC 2.7.11.24]
mapk10 (115149487): mitogen-activated protein kinase 10 isoform X1 [K04440; EC 2.7.11.24]
115201108: mitogen-activated protein kinase 8-like isoform X1 [K04440; EC 2.7.11.24]
115204538: mitogen-activated protein kinase 9-like [K04440; EC 2.7.11.24]
mapk12a (115152195): mitogen-activated protein kinase 12-like [K04441; EC 2.7.11.24]
115180302: mitogen-activated protein kinase 11-like isoform X1 [K04441; EC 2.7.11.24]
115180375: mitogen-activated protein kinase 12-like [K04441; EC 2.7.11.24]
115169006: mitogen-activated protein kinase 14A-like isoform X1 [K04441; EC 2.7.11.24]
mapk14a (115169019): mitogen-activated protein kinase 14A isoform X1 [K04441; EC 2.7.11.24]
115165421: mitogen-activated protein kinase 14A-like [K04441; EC 2.7.11.24]
115165434: mitogen-activated protein kinase 14A-like isoform X1 [K04441; EC 2.7.11.24]
mapk13 (115166089): mitogen-activated protein kinase 13-like [K04441; EC 2.7.11.24]
115151057: mitogen-activated protein kinase 14A-like [K04441; EC 2.7.11.24]
115207356: mitogen-activated protein kinase 14A-like isoform X1 [K04441; EC 2.7.11.24]
115197396: mitogen-activated protein kinase 12-like isoform X1 [K04441; EC 2.7.11.24]
115198903: mitogen-activated protein kinase 11-like [K04441; EC 2.7.11.24]
115198904: mitogen-activated protein kinase 12-like isoform X1 [K04441; EC 2.7.11.24]
115152154: guanine nucleotide-binding protein G(i) subunit alpha [K04630]
gnai1 (115180555): guanine nucleotide-binding protein G(i) subunit alpha [K04630]
115168690: guanine nucleotide-binding protein G(i) subunit alpha [K04630]
115165324: guanine nucleotide-binding protein G(i) subunit alpha [K04630]
115150537: guanine nucleotide-binding protein G(i) subunit alpha [K04630]
115150599: guanine nucleotide-binding protein G(i) subunit alpha [K04630]
115150976: guanine nucleotide-binding protein G(i) subunit alpha [K04630]
gnai2b (115207454): guanine nucleotide-binding protein G(i) subunit alpha [K04630]
115207803: guanine nucleotide-binding protein G(i) subunit alpha [K04630]
115207876: guanine nucleotide-binding protein G(i) subunit alpha [K04630]
115197349: guanine nucleotide-binding protein G(i) subunit alpha [K04630]
115199006: guanine nucleotide-binding protein G(i) subunit alpha [K04630]
115169640: adenylate cyclase 1 [K08041; EC 4.6.1.1]
115158652: adenylate cyclase 1 [K08041; EC 4.6.1.1]
115157130: adenylate cyclase 1 [K08041; EC 4.6.1.1]
adcy2b (115173833): adenylate cyclase 2 [K08042; EC 4.6.1.1]
115175633: adenylate cyclase 2 [K08042; EC 4.6.1.1]
115191681: adenylate cyclase 3 [K08043; EC 4.6.1.1]
115175579: adenylate cyclase 3 [K08043; EC 4.6.1.1]
115177411: adenylate cyclase 3 [K08043; EC 4.6.1.1]
adcy5 (115155606): adenylate cyclase 5 [K08045; EC 4.6.1.1]
115160940: adenylate cyclase 5 [K08045; EC 4.6.1.1]
115167808: adenylate cyclase 6 [K08046; EC 4.6.1.1]
115168355: adenylate cyclase 6 [K08046; EC 4.6.1.1]
115165462: adenylate cyclase 6 [K08046; EC 4.6.1.1]
adcy6a (115166185): adenylate cyclase 6 [K08046; EC 4.6.1.1]
115167552: adenylate cyclase 7 [K08047; EC 4.6.1.1]
115203287: adenylate cyclase 7 [K08047; EC 4.6.1.1]
si:ch211-132f19.7 (115161910): adenylate cyclase 8 [K08048; EC 4.6.1.1]
adcy8 (115156513): adenylate cyclase type 8 isoform X1 [K08048; EC 4.6.1.1]
115171775: adenylate cyclase 9 [K08049; EC 4.6.1.1]
115178829: adenylate cyclase 9 [K08049; EC 4.6.1.1]
115147400: adenylate cyclase 9 [K08049; EC 4.6.1.1]
115206444: adenylate cyclase 9 [K08049; EC 4.6.1.1]
prkacba (115157937): cAMP-dependent protein kinase catalytic subunit beta isoform X1 [K04345; EC 2.7.11.11]
115181703: cAMP-dependent protein kinase catalytic subunit alpha [K04345; EC 2.7.11.11]
115169621: cAMP-dependent protein kinase catalytic subunit beta-like isoform X1 [K04345; EC 2.7.11.11]
115171557: cAMP-dependent protein kinase catalytic subunit alpha isoform X1 [K04345; EC 2.7.11.11]
115178387: cAMP-dependent protein kinase catalytic subunit alpha-like [K04345; EC 2.7.11.11]
115157154: cAMP-dependent protein kinase catalytic subunit beta isoform X1 [K04345; EC 2.7.11.11]
115204162: cAMP-dependent protein kinase catalytic subunit alpha isoform X1 [K04345; EC 2.7.11.11]
aurka (115207352): aurora kinase C-like [K11481; EC 2.7.11.1]
115193971: cytoplasmic polyadenylation element-binding protein 3-like isoform X1 [K02602]
115168109: cytoplasmic polyadenylation element-binding protein 4-like isoform X1 [K02602]
115192404: cytoplasmic polyadenylation element-binding protein 2-like isoform X1 [K02602]
cpeb3 (115153041): cytoplasmic polyadenylation element-binding protein 3-like isoform X1 [K02602]
115153968: cytoplasmic polyadenylation element-binding protein 4-like isoform X1 [K02602]
115158500: cytoplasmic polyadenylation element-binding protein 2-like isoform X1 [K02602]
115166823: cytoplasmic polyadenylation element-binding protein 1-like isoform X1 [K02602]
cpeb4b (115148503): cytoplasmic polyadenylation element-binding protein 4-like isoform X1 [K02602]
115203503: cytoplasmic polyadenylation element-binding protein 1-like isoform X1 [K02602]
cpeb1a (115197157): cytoplasmic polyadenylation element-binding protein 1-like isoform X1 [K02602]
115205641: cytoplasmic polyadenylation element-binding protein 4-like isoform X1 [K02602]
spdya (115202797): speedy protein A isoform X1 [K08694]
cdk2 (115150457): cyclin-dependent kinase 2 [K02206; EC 2.7.11.22]
115207965: cyclin-dependent kinase 2-like [K02206; EC 2.7.11.22]
115193676: cyclin-dependent kinase 1 [K02087; EC 2.7.11.22, 2.7.11.23]
115153283: cyclin-dependent kinase 1-like [K02087; EC 2.7.11.22, 2.7.11.23]
115170290: cyclin-A2 [K06627]
ccna1 (115204637): cyclin-A1 [K06627]
115205091: cyclin-A2 [K06627]
mos (115195699): proto-oncogene serine/threonine-protein kinase mos [K04367; EC 2.7.11.1]
115174522: heat shock protein HSP 90-alpha [K04079]
115174523: heat shock protein HSP 90-alpha 1-like [K04079]
115168508: heat shock protein HSP 90-alpha-like [K04079]
115168577: heat shock protein HSP 90-alpha 1 [K04079]
hsp90ab1 (115174992): heat shock protein HSP 90-beta [K04079]
115196028: heat shock protein HSP 90-beta-like [K04079]
map2k1 (115192967): dual specificity mitogen-activated protein kinase kinase 1 [K04368; EC 2.7.12.2]
115165075: mitogen-activated protein kinase 1 [K04371; EC 2.7.11.24]
115192138: mitogen-activated protein kinase 1-like [K04371; EC 2.7.11.24]
115170800: mitogen-activated protein kinase 1-like [K04371; EC 2.7.11.24]
115200671: mitogen-activated protein kinase 1-like [K04371; EC 2.7.11.24]
115153452: ribosomal protein S6 kinase alpha-2-like isoform X1 [K04373; EC 2.7.11.1]
115154782: ribosomal protein S6 kinase alpha-3-like isoform X1 [K04373; EC 2.7.11.1]
115162588: ribosomal protein S6 kinase alpha-1 isoform X1 [K04373; EC 2.7.11.1]
rps6kal (115166122): ribosomal protein S6 kinase alpha-6 isoform X1 [K04373; EC 2.7.11.1]
115172888: ribosomal protein S6 kinase 2 alpha-like isoform X1 [K04373; EC 2.7.11.1]
115151715: ribosomal protein S6 kinase alpha-3 isoform X1 [K04373; EC 2.7.11.1]
115201621: ribosomal protein S6 kinase alpha-2 isoform X1 [K04373; EC 2.7.11.1]
115204387: ribosomal protein S6 kinase alpha-3-like isoform X1 [K04373; EC 2.7.11.1]
pkmyt1 (115162173): membrane-associated tyrosine- and threonine-specific cdc2-inhibitory kinase isoform X1 [K06633; EC 2.7.11.1]
115159595: G2\/mitotic-specific cyclin-B1 [K05868]
115203015: G2\/mitotic-specific cyclin-B1 isoform X1 [K05868]
ccnb1 (115204043): G2\/mitotic-specific cyclin-B1 [K05868]
ccnp (115163682): cyclin N-terminal domain-containing protein 2 [K21770]
ccnb2 (115167247): G2\/mitotic-specific cyclin-B2 [K21770]
ccnb3 (115190418): G2\/mitotic-specific cyclin-B3 [K21771]
115153996: serine/threonine-protein kinase 10-like [K08837; EC 2.7.11.1]
115148539: serine/threonine-protein kinase 10-like [K08837; EC 2.7.11.1]
plk1 (115185196): serine/threonine-protein kinase PLK1 [K06631; EC 2.7.11.21]
cdc25b (115161818): M-phase inducer phosphatase 2 [K05866; EC 3.1.3.48]
115173049: M-phase inducer phosphatase 1 [K05866; EC 3.1.3.48]
115204425: M-phase inducer phosphatase 1-B-like isoform X1 [K05867; EC 3.1.3.48]
115190165: insulin [K04526]
115153684: insulin [K04526]
115148215: insulin [K04526]
115180501: insulin-like growth factor 1 [K05459]
115198940: insulin-like growth factor 1 [K05459]
115182685: insulin-like growth factor 1 receptor [K05087; EC 2.7.10.1]
115151978: insulin-like growth factor 1 receptor [K05087; EC 2.7.10.1]
igf1ra (115196778): insulin-like growth factor 1 receptor [K05087; EC 2.7.10.1]
115203659: insulin-like growth factor 1 receptor isoform X1 [K05087; EC 2.7.10.1]
115191758: RAC-alpha serine/threonine-protein kinase isoform X1 [K04456; EC 2.7.11.1]
115174699: RAC-alpha serine/threonine-protein kinase isoform X1 [K04456; EC 2.7.11.1]
115162386: RAC-alpha serine/threonine-protein kinase-like isoform X1 [K04456; EC 2.7.11.1]
115154910: RAC-beta serine/threonine-protein kinase-like [K04456; EC 2.7.11.1]
akt2 (115163684): RAC-beta serine/threonine-protein kinase-like [K04456; EC 2.7.11.1]
115178760: RAC-gamma serine/threonine-protein kinase-like [K04456; EC 2.7.11.1]
115172667: RAC-alpha serine/threonine-protein kinase-like [K04456; EC 2.7.11.1]
115206563: RAC-beta serine/threonine-protein kinase [K04456; EC 2.7.11.1]
akt3a (115201509): RAC-gamma serine/threonine-protein kinase isoform X1 [K04456; EC 2.7.11.1]
115208587: RAC-gamma serine/threonine-protein kinase-like [K04456; EC 2.7.11.1]
115204542: RAC-beta serine/threonine-protein kinase-like isoform X1 [K04456; EC 2.7.11.1]
pde3b (115167086): cGMP-inhibited 3',5'-cyclic phosphodiesterase B [K13296; EC 3.1.4.17]
115203236: cGMP-inhibited 3',5'-cyclic phosphodiesterase B [K13296; EC 3.1.4.17]
115152163: GTPase KRas [K07827]
115171866: GTPase KRas [K07827]
115207704: GTPase KRas [K07827]
115197360: GTPase KRas [K07827]
araf (115164256): serine/threonine-protein kinase A-Raf-like [K08845; EC 2.7.11.1]
115200393: serine/threonine-protein kinase A-Raf-like isoform X1 [K08845; EC 2.7.11.1]
115183182: serine/threonine-protein kinase B-raf-like isoform X1 [K04365; EC 2.7.11.1]
115183708: serine/threonine-protein kinase B-raf-like isoform X1 [K04365; EC 2.7.11.1]
115168396: RAF proto-oncogene serine/threonine-protein kinase-like isoform X1 [K04366; EC 2.7.11.1]
raf1a (115166136): RAF proto-oncogene serine/threonine-protein kinase-like isoform X1 [K04366; EC 2.7.11.1]
raf1b (115149903): RAF proto-oncogene serine/threonine-protein kinase isoform X1 [K04366; EC 2.7.11.1]
115174940: mitotic checkpoint serine/threonine-protein kinase BUB1-like isoform X1 [K02178; EC 2.7.11.1]
bub1 (115194477): mitotic checkpoint serine/threonine-protein kinase BUB1-like isoform X1 [K02178; EC 2.7.11.1]
115178485: mitotic spindle assembly checkpoint protein MAD1-like [K06679]
115147910: mitotic spindle assembly checkpoint protein MAD1-like [K06679]
115194121: mitotic spindle assembly checkpoint protein MAD2A-like [K02537]
115198132: mitotic spindle assembly checkpoint protein MAD2A-like [K02537]
mad2l2 (115168171): mitotic spindle assembly checkpoint protein MAD2B isoform X1 [K13728]
115169408: cell division cycle 20-like protein 1, cofactor of APC complex [K03364]
115158407: cell division cycle 20-like protein 1, cofactor of APC complex [K03364]
fzr1b (115157255): cell division cycle 20-like protein 1, cofactor of APC complex [K03364]
115157414: cell division cycle 20-like protein 1, cofactor of APC complex [K03364]
115153320: anaphase-promoting complex subunit 1 isoform X1 [K03348]
115159591: anaphase-promoting complex subunit 2 [K03349]
115204046: anaphase-promoting complex subunit 2-like [K03349]
cdc27 (115170940): cell division cycle protein 27 homolog isoform X1 [K03350]
115196412: cell division cycle protein 27 homolog isoform X1 [K03350]
anapc4 (115158508): anaphase-promoting complex subunit 4 isoform X1 [K03351]
anapc5 (115200012): anaphase-promoting complex subunit 5 [K03352]
115160605: cell division cycle protein 16 homolog isoform X1 [K03353]
115156222: cell division cycle protein 16 homolog isoform X1 [K03353]
115164667: anaphase-promoting complex subunit 7-like [K03354]
anapc7 (115199969): anaphase-promoting complex subunit 7 [K03354]
115154817: cell division cycle protein 23 homolog [K03355]
115204429: cell division cycle protein 23 homolog [K03355]
anapc10 (115194734): anaphase-promoting complex subunit 10 [K03357]
115177593: anaphase-promoting complex subunit 11 [K03358]
115208656: anaphase-promoting complex subunit 11 [K03358]
115159715: anaphase-promoting complex subunit CDC26-like isoform X1 [K03359]
cdc26 (115203956): anaphase-promoting complex subunit CDC26 [K03359]
anapc13 (115148692): anaphase-promoting complex subunit 13 [K12456]
115163715: anaphase-promoting complex subunit 15 isoform X1 [K25228]
anapc15 (115206593): anaphase-promoting complex subunit 15 isoform X1 [K25228]
anapc16 (115152741): anaphase-promoting complex subunit 16 [K25229]
kif22 (115162397): kinesin-like protein KIF22 [K10403]

Compounds on the reference map, across all species:
Progesterone; 3',5'-Cyclic AMP; Phosphatidylinositol-3,4,5-trisphosphate; 1-Phosphatidyl-1D-myo-inositol 3,4-bisphosphate

Related pathways:
MAPK signaling pathway; Cell cycle
